# RNA biosynthesis > transcriptional regulation > MYB  transcription factor superfamily > transcription factor (MYB)

Organism: Ananas comosus
Source: MapMan bin assignment (PLAZA 5.0)

Genes assigned to this bin (106):
LOC109706502 LOC109725945 LOC109711377 LOC109715569 Aco019526 Aco006187 LOC109725762 LOC109716261 Aco027180 LOC109712489 Aco011242 Aco010274 LOC109723283 Aco016294 Aco023942 Aco012841 LOC109724819 LOC109728929 Aco009598 LOC109708394 LOC109708828 LOC109720287 Aco013937 Aco017900 LOC109725533
Aco015454 Aco006386 LOC109708800 LOC109722005 Aco029165 Aco013198 LOC109714461 Aco018658 Aco013389 LOC109723830 Aco013641 LOC109713839 Aco005761 Aco013173 Aco030108 LOC109714462 Aco012607 LOC109709211 Aco009749 Aco014419 LOC109720080 Aco030627 LOC109708204 LOC109708619 LOC109703729
LOC109723363 Aco009478 LOC109707275 LOC109728934 LOC109706694 Aco016984 Aco000514 Aco004416 LOC109706575 Aco016520 Aco021231 LOC109723797 LOC109711406 Aco000847 LOC109726220 Aco025712 LOC109728039 LOC109710850 LOC109722735 Aco012950 LOC109717625 Aco000590 Aco009968 LOC109719209 LOC109723847
LOC109718915 LOC109718072 LOC109727753 LOC109725870 LOC109719995 Aco031816 LOC109703580 LOC109725589 LOC109714912 Aco014104 LOC109723817 LOC109714051 LOC109716141 LOC109706592 Aco013437 Aco026820 LOC109721215 LOC109715073 LOC109713743 Aco017875 Aco009947 Aco020874 Aco016293 Aco025308 Aco030850
LOC109719716 LOC109725546 Aco010976 LOC109725420 LOC109714885 Aco001045

Identifier: 15.5.2.1
Parent bin: RNA biosynthesis > transcriptional regulation > MYB  transcription factor superfamily
